Protein homeostasis > ubiquitin-proteasome system > membrane-associated protein degradation > ER-associated protein degradation (ERAD) > delivery to proteasome > ubiquitin shuttling factor (DSK2)
Cucumis sativus L., MapMan bin assignment (PLAZA 5.0)

Identifier: 19.2.4.2.4.3
Parent bin: Protein homeostasis > ubiquitin-proteasome system > membrane-associated protein degradation > ER-associated protein degradation (ERAD) > delivery to proteasome

Genes assigned to this bin (2):
- CsaV3_7G001800
- CsaV3_3G000340
